Nitrogen metabolism - Ammonicoccus fulvus
KEGG pathway afuv00910
Organism: Ammonicoccus fulvus (Prokaryotes > Bacteria > Actinomycetota > Ammonicoccus)
The steps and any description are KEGG's general ones. This genome's genes are matched to them by orthology.
Class: Metabolism > Energy metabolism

The biological process of the nitrogen cycle is a complex interplay among different microorganisms catalyzing different reactions, where nitrogen is found in various oxidation states ranging from +5 in nitrate to -3 in ammonia. The core nitrogen cycle involves four reduction pathways and two oxidation pathways. Nitrogen fixation is the process of reducing atmospheric molecular nitrogen to ammonia, a biologically useful reduced form incorporated into amino acids and other vital compounds. The ability of fixing atmospheric nitrogen by the nitrogenase enzyme complex is present in restricted prokaryotes (diazotrophs). The other reduction pathways are assimilatory nitrate reduction and dissimilatory nitrate reduction both for conversion to ammonia, and denitrification. Denitrification is a respiration in which nitrate or nitrite is reduced as a terminal electron acceptor under low oxygen or anoxic conditions, producing gaseous nitrogen compounds (N2, NO and N2O) to the atmosphere. The two oxidation pathways are nitrification and anaerobic ammonium oxidation (anammox). Nitrification is the oxidation of ammonia (NH3) with oxygen into nitrite followed by the oxidation of nitrite into nitrate. The first step is performed by ammonia-oxidizing microorganisms (e.g., Nitrosomonas and Nitrosococcus) and the second step by nitrite-oxidizing microorganisms (e.g., Nitrobacter). Anammox is a biochemical process of oxidizing ammonium (NH4+) into dinitrogen gas (N2) using nitrite as an electron acceptor. It occurs in the anammoxosome, a membrane bound compartment inside the cytoplasm, of anammox bacteria (e.g., Planctomycetes).

Denitrification, nitrate => nitrogen (module M00529, partly present):
1. Nitrate <=> Nitrite. Nitrite + Acceptor + H2O <=> Nitrate + Reduced acceptor (R00798, EC 1.7.99.-). Catalysed by nitrate reductase / nitrite oxidoreductase, alpha subunit: AADG42_03485; nitrate reductase / nitrite oxidoreductase, beta subunit: narH (AADG42_03490); nitrate reductase gamma subunit: narI (AADG42_03500).
2. Nitrite => Nitric oxide. Nitric oxide + H2O + Ferricytochrome c <=> Nitrite + Ferrocytochrome c + H+ (R00783, EC 1.7.2.1). Catalysed by nitrite reductase (NO-forming): AADG42_14245. Alternatively: Nitric oxide + H2O + Oxidized azurin <=> Nitrite + Reduced azurin + H+ (R00785, EC 1.7.2.1). Catalysed by nitrite reductase (NO-forming): AADG42_14245.
3. Nitric oxide => Nitrous oxide. 2 Nitric oxide + 2 Ferrocytochrome c + 2 H+ <=> Nitrous oxide + 2 Ferricytochrome c + H2O (R00294, EC 1.7.2.5). Catalysed by nitric oxide reductase subunit B: AADG42_06045.
4. Nitrous oxide => Nitrogen. Reaction R02804. No gene is listed for this step.

Further reactions:
Nitrate => Nitrite. Nitrate + Hydroquinone <=> Nitrite + Quinone + H2O (R09497, EC 1.7.5.1). Catalysed by nitrate reductase / nitrite oxidoreductase, alpha subunit: AADG42_03485; nitrate reductase / nitrite oxidoreductase, beta subunit: narH; nitrate reductase gamma subunit: narI.
Ammonia => L-Glutamine. ATP + L-Glutamate + Ammonia <=> ADP + Orthophosphate + L-Glutamine (R00253, EC 6.3.1.2). Catalysed by glutamine synthetase: glnA (AADG42_14220), AADG42_14310.
L-Glutamate <=> Ammonia. L-Glutamate + NAD+ + H2O <=> 2-Oxoglutarate + Ammonia + NADH + H+ (R00243, EC 1.4.1.2). Catalysed by glutamate dehydrogenase: AADG42_06935.
L-Glutamate <=> Ammonia. L-Glutamate + NADP+ + H2O <=> 2-Oxoglutarate + Ammonia + NADPH + H+ (R00248, EC 1.4.1.13, 1.4.1.4). Catalysed by glutamate dehydrogenase (NADP+): gdhA (AADG42_07700); glutamate synthase (NADPH) large chain: gltB (AADG42_08905); glutamate synthase (NADPH) small chain: AADG42_08910.
L-Glutamine => L-Glutamate. 2 L-Glutamate + NADP+ <=> L-Glutamine + 2-Oxoglutarate + NADPH + H+ (R00114, EC 1.4.1.13). Catalysed by glutamate synthase (NADPH) large chain: gltB; glutamate synthase (NADPH) small chain: AADG42_08910.
CO2 => HCO3-. HCO3- + H+ <=> CO2 + H2O (R10092, EC 4.2.1.1). Catalysed by carbonic anhydrase: AADG42_11520.
2-Nitropropane => Nitrite. Ethylnitronate + Oxygen + Reduced FMN <=> Acetaldehyde + Nitrite + FMN + H2O (R00025, EC 1.13.12.16). Catalysed by nitronate monooxygenase: AADG42_17660.

Other genes on the map:
AADG42_03505: MFS transporter [K02575]
AADG42_03510: MFS transporter [K02575]
